MapMan bin: Carbohydrate metabolism > sucrose metabolism > degradation > invertase activities
Species: Marchantia polymorpha
Database: MapMan bin assignment (PLAZA 5.0)
Identifier: 3.1.4.1
Parent bin: Carbohydrate metabolism > sucrose metabolism > degradation
Child terms with annotated genes: Carbohydrate metabolism > sucrose metabolism > degradation > invertase activities > acid beta-fructofuranosidase (VIN) (1); Carbohydrate metabolism > sucrose metabolism > degradation > invertase activities > alkaline sucrose-specific invertase (CIN) (4)

Carbohydrate metabolism > sucrose metabolism > degradation > invertase activities > acid beta-fructofuranosidase (VIN) (1):
Mapoly0099s0004

Carbohydrate metabolism > sucrose metabolism > degradation > invertase activities > alkaline sucrose-specific invertase (CIN) (4):
- Mapoly0007s0197
- Mapoly0025s0079
- Mapoly0099s0039
- Mapoly0119s0051
